One subsystem of EMBL GEMs Mycobacterium intracellulare ATCC 13950, a genome-scale metabolic model of Mycobacterium intracellulare ATCC 13950: 77 reactions and 55 genes.
The model file names no subsystems; reactions are grouped by the subsystem or pathway that their identifiers have in BiGG, VMH, KEGG or MetaCyc, so a group may be only a fragment of its pathway.

1. Adenosine deaminase, EC 3.5.4.4
   Adenosine + H+ + H2O -> Inosine + Ammonium  (cytosol)
   Genes: OCU_RS45150 [WP_008260006_1]

2. Inosine hydrolase, EC 3.2.2.8
   H2O + Inosine -> Hypoxanthine + D-Ribose  (cytosol)
   Genes: OCU_RS45390 [WP_014381040_1]

3. Hypoxanthine phosphoribosyltransferase (Hypoxanthine), EC 2.4.2.8
   Hypoxanthine + 5-Phospho-alpha-D-ribose 1-diphosphate -> IMP + Diphosphate  (cytosol)
   Genes: hpt [WP_008263453_1]

4. Purine-nucleoside phosphorylase (Inosine), EC 2.4.2.15
   Inosine + Phosphate <-> Hypoxanthine + Alpha-D-Ribose 1-phosphate  (cytosol)
   Genes: OCU_RS45100 [WP_014381013_1]

5. Purine-nucleoside phosphorylase (Deoxyinosine), EC 2.4.2.4
   Deoxyinosine + Phosphate <-> 2-Deoxy-D-ribose 1-phosphate + Hypoxanthine  (cytosol)
   Genes: OCU_RS45100 [WP_014381013_1]

6. Purine-nucleoside phosphorylase (Deoxyadenosine), EC 2.4.2.1
   Deoxyadenosine + Phosphate <-> 2-Deoxy-D-ribose 1-phosphate + Adenine  (cytosol)
   Genes: OCU_RS45100 [WP_014381013_1]

7. Purine-nucleoside phosphorylase (Deoxyguanosine), EC 2.4.2.4
   Deoxyguanosine + Phosphate <-> 2-Deoxy-D-ribose 1-phosphate + Guanine  (cytosol)
   Genes: OCU_RS45100 [WP_014381013_1]

8. Thymidine phosphorylase, EC 2.4.2.4
   Phosphate + Thymidine <-> 2-Deoxy-D-ribose 1-phosphate + Thymine  (cytosol)
   Genes: WP_085977598.1

9. Guanine deaminase, EC 3.5.4.3
   Guanine + H+ + H2O -> Ammonium + Xanthine  (cytosol)
   Genes: OCU_RS28365 [WP_014379113_1]

10. Purine-nucleoside phosphorylase (Xanthosine), EC 2.4.2.1
   Phosphate + Xanthosine <-> Alpha-D-Ribose 1-phosphate + Xanthine  (cytosol)
   Genes: OCU_RS45100 [WP_014381013_1]

11. Purine-nucleoside phosphorylase (Adenosine), EC 2.4.2.1
   Adenosine + Phosphate <-> Adenine + Alpha-D-Ribose 1-phosphate  (cytosol)
   Genes: OCU_RS45100 [WP_014381013_1]

12. Adenine deaminase, EC 3.5.4.2
   Adenine + H+ + H2O -> Hypoxanthine + Ammonium  (cytosol)
   Genes: OCU_RS47205 [WP_014381250_1]

13. Adenine phosphoribosyltransferase, EC 2.4.2.8
   Adenine + 5-Phospho-alpha-D-ribose 1-diphosphate -> AMP + Diphosphate  (cytosol)
   Genes: OCU_RS40945 [WP_029384615_1]

14. Purine-nucleoside phosphorylase (Guanosine), EC 2.4.2.15
   Guanosine + Phosphate <-> Guanine + Alpha-D-Ribose 1-phosphate  (cytosol)
   Genes: OCU_RS45100 [WP_014381013_1]

15. Xanthine phosphoribosyltransferase, EC 2.4.2.8
   5-Phospho-alpha-D-ribose 1-diphosphate + Xanthine -> Diphosphate + Xanthosine 5'-phosphate  (cytosol)

16. Adenylate kinase, EC 2.7.4.3
   AMP + ATP <-> 2 ADP  (cytosol)
   Genes: OCU_RS45880 [WP_009956578_1]

17. Adentylate kinase (GTP), EC 2.7.4.4
   AMP + GTP <-> ADP + GDP  (cytosol)
   Genes: OCU_RS45880 [WP_009956578_1]

18. Adenylate cyclase, EC 4.6.1.1
   ATP -> CAMP + Diphosphate  (cytosol)
   Genes: OCU_RS33910 [WP_008255227_1] or WP_008256985.1 or OCU_RS39525 [WP_008257712_1] or WP_014379852.1 or OCU_RS39320 [WP_014380329_1] or WP_043955642.1 or (OCU_RS32930 [WP_014379597_1] and OCU_RS27135 [WP_029385090_1])

19. 3',5'-cyclic-nucleotide phosphodiesterase, EC 3.1.4.53
   CAMP + H2O -> AMP + H+  (cytosol)

20. Adenosine kinase, EC 2.7.1.74
   Adenosine + ATP -> ADP + AMP + H+  (cytosol)
   Genes: OCU_RS36000 [WP_009957664_1]

21. Ap4A synthetase, EC 2.7.7
   2 ATP + H+ -> P1,P4-Bis(5'-adenosyl) tetraphosphate + Diphosphate  (cytosol)
   Genes: lysS [WP_008263500_1]

22. Ap4A hydrolase, EC 3.6.1.41
   P1,P4-Bis(5'-adenosyl) tetraphosphate + H2O -> 2 ADP + 2 H+  (cytosol)
   Genes: OCU_RS41075 [WP_008258334_1]

23. ATP amine hydrolysis (spontaneous), EC 3.5.4.18
   ATP + H+ + H2O -> ITP + Ammonium  (cytosol)
   Genes: none (spontaneous)

24. Adentylate kinase (ITP)
   AMP + ITP <-> ADP + IDP  (cytosol)
   Genes: OCU_RS45880 [WP_009956578_1]

25. Nucleoside-triphosphatase (ITP), EC 3.6.1.5
   H2O + ITP -> H+ + IDP + Phosphate  (cytosol)
   Genes: rsgA [WP_014380943_1]

26. Nucleoside triphosphate pyrophosphorylase (itp), EC 3.6.1.8
   H2O + ITP -> H+ + IMP + Diphosphate  (cytosol)
   Genes: rdgB [WP_029384214_1]

27. Cytosine deaminase, EC 3.5.4.1
   Cytosine + H+ + H2O -> Ammonium + Uracil  (cytosol)
   Genes: OCU_RS26420 [WP_008263147_1]

28. Uracil phosphoribosyltransferase, EC 2.4.2.9
   5-Phospho-alpha-D-ribose 1-diphosphate + Uracil -> Diphosphate + UMP  (cytosol)
   Genes: pyrR [WP_009951738_1] or upp [WP_036459614_1]

29. UMP kinase, EC 2.7.4.4
   ATP + UMP <-> ADP + UDP  (cytosol)
   Genes: WP_014380295.1 or pyrH [WP_014712070_1]

30. Cytidine deaminase, EC 3.5.4.5
   Cytidine + H+ + H2O -> Ammonium + Uridine  (cytosol)
   Genes: OCU_RS45160 [WP_009954087_1]

31. Uridine kinase  ATPUridine, EC 2.7.1.48
   ATP + Uridine -> ADP + H+ + UMP  (cytosol)

32. Cytidylate kinase (CMP), EC 2.7.4.25
   ATP + CMP <-> ADP + CDP  (cytosol)
   Genes: WP_014380295.1

33. Nucleoside-diphosphate kinase (ATP:CDP), EC 2.7.4.6
   ATP + CDP <-> ADP + CTP  (cytosol)
   Genes: ndk [WP_009955946_1]

34. Nucleoside-triphosphatase (CTP), EC 3.6.1.5
   CTP + H2O -> CDP + H+ + Phosphate  (cytosol)
   Genes: rsgA [WP_014380943_1]

35. Ribonucleoside-diphosphate reductase (CDP), EC 1.17.4.1
   CDP + Reduced thioredoxin -> DCDP + H2O + Oxidized thioredoxin  (cytosol)
   Genes: trxA [WP_008262471_1] or trxA [WP_009953261_1] or (WP_008259163.1 and WP_036389984.1)

36. Cytidylate kinase (dCMP), EC 2.7.4.25
   ATP + DCMP <-> ADP + DCDP  (cytosol)
   Genes: WP_014380295.1

37. Nucleoside-diphosphate kinase (ATP:dCDP), EC 2.7.4.6
   ATP + DCDP <-> ADP + DCTP  (cytosol)
   Genes: ndk [WP_009955946_1]

38. DCTP deaminase, EC 3.5.4.13
   DCTP + H+ + H2O -> DUTP + Ammonium  (cytosol)
   Genes: dcd [WP_008261591_1]

39. DUTP diphosphatase, EC 3.6.1.23
   DUTP + H2O -> DUMP + H+ + Diphosphate  (cytosol)
   Genes: dut [WP_008258542_1] or OCU_RS30160 [WP_014379338_1] or OCU_RS41055 [WP_014380524_1]

40. Thymidylate synthase, EC 2.1.1.45
   DUMP + 5,10-Methylenetetrahydrofolate -> 7,8-Dihydrofolate + DTMP  (cytosol)
   Genes: OCU_RS45295 [WP_009954121_1] or thyX [WP_009955239_1] or OCU_RS41880 [WP_014380625_1]

41. DTMP kinase, EC 2.7.4.9
   ATP + DTMP <-> ADP + DTDP  (cytosol)
   Genes: OCU_RS44700 [WP_014380959_1]

42. Nucleoside-diphosphate kinase (ATP:dTDP), EC 2.7.4.6
   ATP + DTDP <-> ADP + DTTP  (cytosol)
   Genes: ndk [WP_009955946_1]

43. Nucleoside triphosphate pyrophosphorylase (dttp), EC 3.6.1.19
   DTTP + H2O -> DTMP + H+ + Diphosphate  (cytosol)
   Genes: OCU_RS30160 [WP_014379338_1] or OCU_RS41055 [WP_014380524_1]

44. Nucleoside-diphosphate kinase (ATP:dUDP), EC 2.7.4.6
   ATP + DUDP <-> ADP + DUTP  (cytosol)
   Genes: ndk [WP_009955946_1]

45. Nucleoside triphosphate pyrophosphorylase (dctp), EC 3.6.1.65
   DCTP + H2O -> DCMP + H+ + Diphosphate  (cytosol)
   Genes: OCU_RS30925 [WP_009952355_1] or OCU_RS30160 [WP_014379338_1] or OCU_RS41055 [WP_014380524_1] or OCU_RS50120 [WP_041787014_1]

46. Nucleoside triphosphate pyrophosphorylase (ctp), EC 3.6.1.8
   CTP + H2O -> CMP + H+ + Diphosphate  (cytosol)
   Genes: OCU_RS30925 [WP_009952355_1] or OCU_RS30160 [WP_014379338_1] or OCU_RS50120 [WP_041787014_1]

47. Ribonucleoside-triphosphate reductase (CTP) (flavodoxin)
   CTP + Flavodoxin (reduced) - obsolete -> DCTP + H2O + Flavodoxin (oxidized) - obsolete  (cytosol)

48. Diguanylate cyclase
   2 GTP -> 2 Diphosphate + Cyclic diguanosine monophosphate  (cytosol)
   Genes: OCU_RS32925 [WP_008254855_1] or OCU_RS46985 [WP_008261206_1] or OCU_RS39385 [WP_009954196_1] or OCU_RS29940 [WP_009955585_1] or OCU_RS40145 [WP_014380434_1] or OCU_RS44105 [WP_014380872_1] or OCU_RS48655 [WP_014381426_1] or WP_044059237.1

49. GTP diphosphohydrolase, EC 3.6.1.5
   GTP + 2 H2O -> GMP + 2 H+ + 2 Phosphate  (cytosol)
   Genes: WP_009954371.1

50. Guanylate kinase (GMP:ATP), EC 2.7.4.8
   ATP + GMP <-> ADP + GDP  (cytosol)
   Genes: gmk [WP_085981088_1]

51. GTP amine hydrolysis (spontaneous)
   GTP + H+ + H2O -> Ammonium + XTP  (cytosol)
   Genes: none (spontaneous)

52. Nucleoside triphosphate pyrophosphorylase (xtp), EC 3.6.1.66
   H2O + XTP -> H+ + Diphosphate + Xanthosine 5'-phosphate  (cytosol)
   Genes: rdgB [WP_029384214_1]

53. Guanylate cyclase, EC 4.6.1.2
   GTP -> 3',5'-Cyclic GMP + Diphosphate  (cytosol)
   Genes: OCU_RS33910 [WP_008255227_1] or WP_008256985.1

54. 3',5'-cyclic-nucleotide phosphodiesterase, EC 3.1.4.35
   3',5'-Cyclic GMP + H2O -> GMP + H+  (cytosol)

55. Linear diguanylate phosphodiesterase
   H2O + 5-Phosphoguanylyl(3->5)guanosine -> 2 GMP + H+  (cytosol)

56. Nucleoside-diphosphate kinase (ATP:GDP), EC 2.7.4.6
   ATP + GDP <-> ADP + GTP  (cytosol)
   Genes: ndk [WP_009955946_1]

57. Nucleoside-diphosphate kinase (ATP:UDP), EC 2.7.4.6
   ATP + UDP <-> ADP + UTP  (cytosol)
   Genes: ndk [WP_009955946_1]

58. Nucleoside triphosphate pyrophosphorylase (utp), EC 3.6.1.8
   H2O + UTP -> H+ + Diphosphate + UMP  (cytosol)
   Genes: OCU_RS30160 [WP_014379338_1]

59. Nicotinate-nucleotide adenylyltransferase, EC 2.7.7.18
   ATP + H+ + Nicotinate D-ribonucleotide <-> Deamino-NAD+ + Diphosphate  (cytosol)
   Genes: WP_072501239.1

60. Nucleoside-triphosphatase (GTP), EC 3.6.5.6
   GTP + H2O -> GDP + H+ + Phosphate  (cytosol)
   Genes: rsgA [WP_014380943_1]

61. Nucleoside triphosphate pyrophosphorylase (gtp), EC 3.6.1.8
   GTP + H2O -> GMP + H+ + Diphosphate  (cytosol)
   Genes: OCU_RS30925 [WP_009952355_1] or OCU_RS30160 [WP_014379338_1]

62. Nucleoside triphosphate pyrophosphorylase (atp), EC 3.6.1.8
   ATP + H2O -> AMP + H+ + Diphosphate  (cytosol)
   Genes: OCU_RS30160 [WP_014379338_1]

63. Nucleoside triphosphate tripolyhydrolase
   GTP + H2O -> Guanosine + Inorganic triphosphate  (cytosol)
   Genes: OCU_RS34925 [WP_014379811_1]

64. Guanosine kinase, EC 2.7.1.73
   ATP + Guanosine -> ADP + GMP + H+  (cytosol)

65. Ribonucleoside-diphosphate reductase (ADP), EC 1.17.4.1
   ADP + Reduced thioredoxin -> DADP + H2O + Oxidized thioredoxin  (cytosol)
   Genes: trxA [WP_008262471_1] or trxA [WP_009953261_1]

66. Deoxyadenylate kinase, EC 2.7.4.3
   ATP + DAMP <-> ADP + DADP  (cytosol)
   Genes: OCU_RS49860 [WP_009957441_1]

67. Nucleoside-diphosphate kinase (ATP:dADP), EC 2.7.4.6
   ATP + DADP <-> ADP + DATP  (cytosol)
   Genes: ndk [WP_009955946_1]

68. DATP amine hydrolysis (spontaneous)
   DATP + H+ + H2O -> DITP + Ammonium  (cytosol)
   Genes: none (spontaneous)

69. Nucleoside triphosphate pyrophosphorylase (ditp), EC 3.6.1.66
   DITP + H2O -> DIMP + H+ + Diphosphate  (cytosol)
   Genes: rdgB [WP_029384214_1]

70. 5'-nucleotidase (dIMP)
   DIMP + H2O -> Deoxyinosine + Phosphate  (cytosol)

71. Nucleoside triphosphate pyrophosphorylase (datp), EC 3.6.1.19
   DATP + H2O -> DAMP + H+ + Diphosphate  (cytosol)
   Genes: OCU_RS30160 [WP_014379338_1]

72. Ribonucleoside-diphosphate reductase (GDP), EC 1.17.4.1
   GDP + Reduced thioredoxin -> DGDP + H2O + Oxidized thioredoxin  (cytosol)
   Genes: trxA [WP_008262471_1] or trxA [WP_009953261_1] or (WP_008259163.1 and WP_036389984.1)

73. Deoxyguanylate kinase (dGMP:ATP), EC 2.7.4.8
   ATP + DGMP <-> ADP + DGDP  (cytosol)
   Genes: gmk [WP_085981088_1]

74. Nucleoside-diphosphate kinase (ATP:dGDP), EC 2.7.4.6
   ATP + DGDP <-> ADP + DGTP  (cytosol)
   Genes: ndk [WP_009955946_1]

75. Nucleoside triphosphate pyrophosphorylase (dgtp), EC 3.6.1.19
   DGTP + H2O -> DGMP + H+ + Diphosphate  (cytosol)
   Genes: OCU_RS30925 [WP_009952355_1] or OCU_RS30160 [WP_014379338_1]

76. Nucleoside triphosphate tripolyhydrolase, EC 3.1.5.1
   DGTP + H2O -> Deoxyguanosine + Inorganic triphosphate  (cytosol)
   Genes: OCU_RS34925 [WP_014379811_1]

77. Ribonucleoside-diphosphate reductase (UDP), EC 1.17.4.1
   Reduced thioredoxin + UDP -> DUDP + H2O + Oxidized thioredoxin  (cytosol)
   Genes: trxA [WP_008262471_1] or trxA [WP_009953261_1]

Subsystem: Nucleotide Salvage Pathway